One subsystem of 114527.3 (emmamglass/ProbioticsAndWomensHealth), a genome-scale metabolic model of Mogibacterium diversum: 35 reactions and 31 genes.
The model file names no subsystems; reactions are grouped by the subsystem or pathway that their identifiers have in BiGG, VMH, KEGG or MetaCyc, so a group may be only a fragment of its pathway.
Identifiers like syne:Syn6312_1481 are KEGG genes, often of other species, which seem to stand in for this genome's matching genes.

1. 3-Hydroxypropionate:Nadp+ Oxidoreductase, EC 1.1.1.-, 1.1.1.298
   NADP + Hydracrylic acid <-> NADPH + 3-Oxopropanoate + H+  (cytosol)
   Genes: syne:Syn6312_1481

2. CARBPSYN-RXN, EC 6.3.5.5
   H2O + 2 ATP + L-Glutamine + H2CO3 -> Carbamoylphosphate + 2 ADP + Phosphate + L-Glutamate + 2 H+  (cytosol)
   Genes: mdv:C5Q96_04545 or haxi:HAALTHF_04080n

3. ASPCARBTRANS-RXN, EC 2.1.3.2
   L-Aspartate + Carbamoylphosphate -> Phosphate + H+ + N-Carbamoyl-L-aspartate  (cytosol)
   Genes: mdv:C5Q96_03785 or mdv:C5Q96_03780

4. Dihydroorotase, EC 3.5.2.3
   N-Carbamoyl-L-aspartate + H+ <-> S-Dihydroorotate + H2O  (cytosol)
   Genes: mdv:C5Q96_03810

5. (S)-Dihydroorotate:Nad+ Oxidoreductase, EC 1.3.1.14, 1.3.3.2
   NAD + S-Dihydroorotate <-> Orotate + NADH + H+  (cytosol)
   Genes: ton:TON_1264 or mdv:C5Q96_03800

6. OPRT, EC 2.4.2.10
   PPi + H+ + Orotidylic acid <-> PRPP + Orotate  (cytosol)
   Genes: mdv:C5Q96_03790

7. UMP diphosphorylase, EC 2.4.2.9
   Uracil + PRPP -> PPi + H+ + UMP  (cytosol)
   Genes: mdv:C5Q96_07310

8. Ump Kinase, EC 2.7.4.14, 2.7.4.22, 2.7.4.4
   ATP + H+ + UMP <-> ADP + UDP  (cytosol)
   Genes: mdv:C5Q96_03375 or mdv:C5Q96_03335 or mdv:C5Q96_01475

9. Rxnqt-4150, EC 3.1.3.5
   H2O + UMP -> Phosphate + Uridine  (cytosol)
   Genes: mdv:C5Q96_06450 or bih:BIP78_1623

10. Uridine:Phosphate Alpha-D-Ribosyltransferase, EC 2.4.2.2, 2.4.2.3
   Uridine + Phosphate <-> Uracil + Ribose 1-phosphate  (cytosol)
   Genes: glo:Glov_2578

11. Uracil,Fmnh2:Oxygen Oxidoreductase (Uracil Hydroxylating, Ring-Opening), EC 1.14.99.46
   Uracil + O2 + FMNH2 -> (2Z)-3-(carbamoylamino)prop-2-eneperoxoic acid + FMN  (cytosol)
   Genes: put:PT7_2685

12. deoxyuridine:orthophosphate 2-deoxy-D-ribosyltransferase, EC 2.4.2.1, 2.4.2.23, 2.4.2.3
   Deoxyuridine + Phosphate <-> deoxyribose-1-phosphate + Uracil  (cytosol)
   Genes: glo:Glov_2578 or ols:Olsu_1422

13. Cytidylate Kinase, EC 2.7.4.14, 2.7.4.25
   ATP + CMP + H+ <-> ADP + CDP  (cytosol)
   Genes: mdv:C5Q96_03375 or mdv:C5Q96_01475

14. 2'-Deoxycytidine diphosphate:oxidized-thioredoxin 2'-oxidoreductase, EC 1.17.4.1
   CDP + trdrd <-> dCDP + H2O + trdox  (cytosol)
   Genes: cagg:HYG79_13370 or eha:Ethha_0229

15. Cytidylate Kinase, EC 2.7.4.14, 2.7.4.25
   dCMP + ATP + H+ <-> ADP + dCDP  (cytosol)
   Genes: mdv:C5Q96_03375 or mdv:C5Q96_01475

16. Dcdp Phosphotransferase, EC 2.7.4.6
   ATP + dCDP <-> dCTP + ADP  (cytosol)
   Genes: mdv:C5Q96_07650

17. 2'-Deoxyuridine 5'-diphosphate:oxidized-thioredoxin, EC 1.17.4.1
   UDP + trdrd <-> dUDP + trdox + H2O  (cytosol)
   Genes: cagg:HYG79_13370 or eha:Ethha_0229

18. Dudp Phosphotransferase, EC 2.7.4.6
   ATP + dUDP <-> ADP + dUTP  (cytosol)
   Genes: mdv:C5Q96_07650

19. Dutp Pyrophosphatase, EC 3.6.1.19, 3.6.1.23
   dUTP + H2O -> dUMP + PPi + 2 H+  (cytosol)
   Genes: ntr:B0W44_04475 or mdv:C5Q96_04050 or mdv:C5Q96_02840

20. Dcmp Aminohydrolase, EC 3.5.4.12
   H2O + H+ + dCMP <-> NH3 + dUMP  (cytosol)
   Genes: mdv:C5Q96_01515

21. 5'-Nucleotidase (Dump), EC 3.1.3.5
   H2O + dUMP -> Phosphate + Deoxyuridine  (cytosol)
   Genes: mdv:C5Q96_06450 or bih:BIP78_1623

22. ATP:dUMP phosphotransferase, EC 2.7.4.4, 2.7.4.9
   ATP + H+ + dUMP <-> ADP + dUDP  (cytosol)
   Genes: mdv:C5Q96_04815

23. 5,10-Methylenetetrahydrofolate:dUMP C-methyltransferase, EC 2.1.1.45
   5-10-Methylenetetrahydrofolate + dUMP -> dTMP + Dihydrofolate  (cytosol)
   Genes: mdv:C5Q96_00325

24. 5'-nucleotidase (dTMP), EC 3.1.3.35, 3.1.3.5
   dTMP + H2O -> Thymidine + Phosphate  (cytosol)
   Genes: mdv:C5Q96_06450 or bih:BIP78_1623

25. Thymidylate Kinase, EC 2.7.4.12, 2.7.4.13, 2.7.4.9
   ATP + H+ + dTMP <-> ADP + dTDP  (cytosol)
   Genes: mdv:C5Q96_04815

26. Dtdp Phosphotransferase, EC 2.7.4.6
   dTDP + ATP <-> TTP + ADP  (cytosol)
   Genes: mdv:C5Q96_07650

27. Thioredoxin Reductase (Nadph), EC 1.6.4.5, 1.8.1.9
   NADPH + H+ + trdox <-> NADP + trdrd  (cytosol)
   Genes: mdv:C5Q96_00685 or git:C6V83_10585

28. ATP:CDP phosphotransferase, EC 2.7.4.6
   ATP + CDP <-> ADP + CTP  (cytosol)
   Genes: mdv:C5Q96_07650

29. 5-Methylcytosine aminohydrolase, EC 3.5.4.1
   5-Methylcytosine + H2O + H+ <-> Thymine + NH3  (cytosol)
   Genes: loki:Lokiarch_40350

30. Cytosine aminohydrolase, EC 3.5.4.1
   Cytosine + H2O + H+ -> NH3 + Uracil  (cytosol)
   Genes: loki:Lokiarch_40350

31. ATP:UDP phosphotransferase, EC 2.7.4.6
   ATP + UDP <-> ADP + UTP  (cytosol)
   Genes: mdv:C5Q96_07650

32. Atp:2'-Deoxy-5-Hydroxymethylcytidine-5'-Diphosphate Phosphotransferase, EC 2.7.4.6
   2'-Deoxy-5-hydroxymethylcytidine-5'-diphosphate + ATP <-> 2'-Deoxy-5-hydroxymethylcytidine-5'-triphosphate + ADP  (cytosol)
   Genes: mdv:C5Q96_07650

33. ODCase, EC 4.1.1.23
   Orotidylic acid + H+ -> CO2 + UMP  (cytosol)
   Genes: mdv:C5Q96_03795

34. 5'-Nucleotidase (Dcmp), EC 3.1.3.-, 3.1.3.5
   H2O + dCMP -> Deoxycytidine + Phosphate  (cytosol)
   Genes: mdv:C5Q96_06450 or bih:BIP78_1623

35. Cytidine-5'-Monophosphate Phosphohydrolase, EC 3.1.3.5, 3.1.3.91
   H2O + CMP -> Cytidine + Phosphate  (cytosol)
   Genes: mdv:C5Q96_06450 or bih:BIP78_1623

Genes: cagg:HYG79_13370, eha:Ethha_0229, syne:Syn6312_1481, mdv:C5Q96_03810, ntr:B0W44_04475, mdv:C5Q96_04050, mdv:C5Q96_02840, mdv:C5Q96_04545, haxi:HAALTHF_04080n, put:PT7_2685, mdv:C5Q96_07310, mdv:C5Q96_03375, mdv:C5Q96_01475, mdv:C5Q96_03335, mdv:C5Q96_01515, glo:Glov_2578, ols:Olsu_1422, mdv:C5Q96_00685, git:C6V83_10585, loki:Lokiarch_40350, mdv:C5Q96_07650, mdv:C5Q96_03785, mdv:C5Q96_03780, mdv:C5Q96_03795, ton:TON_1264, mdv:C5Q96_03800, mdv:C5Q96_03790, mdv:C5Q96_06450, bih:BIP78_1623, mdv:C5Q96_04815, mdv:C5Q96_00325

Subsystem: Pyrimidine metabolism